Reactions with no subsystem in Paenibacillus polymyxa SC2
Subsystem of EMBL GEMs Paenibacillus polymyxa SC2, a genome-scale metabolic model of Paenibacillus polymyxa SC2. It holds 18 reactions and 16 genes.

1. Alcohol dehydrogenase (propanol) (ALCD3), EC 1.1.1.202
   NAD+ + 1-Propanol <-> H+ + NADH + Propanal  (cytosol)
   Genes: WP_013370612.1

2. Oxygen Independent coproporphyrinogen-III oxidase (CPPPGOAN2_1)
   2 S-Adenosyl-L-methionine + Coproporphyrinogen III + 2 NADPH + 2 Ferredoxin (oxidized form 4:2) -> 2 CO2 + 2 5'-Deoxyadenosine + 2 H+ + 2 L-Methionine + 2 NADP+ + Protoporphyrinogen IX + 2 Ferredoxin (reduced form 4:2)  (cytosol)
   Genes: WP_013371565.1

3. Biomass reaction (Growth)
   0.000215957 10-Formyltetrahydrofolate + 0.497466 L-Alanine + 0.000215957 S-Adenosyl-L-methionine + 0.286451 L-Arginine + 0.233442 L-Asparagine + 0.233442 L-Aspartate + 52.4155 ATP + 0.00504062 Calcium + 0.00504062 Chloride + 0.000557809 CoA + 9.68419e-05 Co2+ + 0.129292 CTP + 0.000686609 Cu2+ + 0.0886878 L-Cysteine + 0.0253397 DATP + 0.0261638 DCTP + 0.0261638 DGTP + 0.0253397 DTTP + 0.000215957 FAD + 0.00650293 Fe2+ + 0.00756142 Fe3+ + 0.254849 L-Glutamine + 0.254849 L-Glutamate + 0.59329 Glycine + 0.208303 GTP + 47.0666 H2O + 0.0917461 L-Histidine + 0.281354 L-Isoleucine + 0.189029 Potassium + 0.436303 L-Leucine + 0.332324 L-Lysine + 0.148832 L-Methionine + 0.00840103 Magnesium + 0.000215957 5,10-Methylenetetrahydrofolate + 0.000669178 Mn2+ + 9.68419e-05 Menaquinol 8 + 0.00177318 NAD+ + 0.000432883 NADP+ + 0.179414 L-Phenylalanine + 0.214074 L-Proline + 0.000215957 Pyridoxal 5'-phosphate + 0.000215957 Riboflavin + 0.208977 L-Serine + 0.004201 Sulfate + 0.000215957 5,6,7,8-Tetrahydrofolate + 0.000215957 Thiamine diphosphate + 0.245675 L-Threonine + 0.0550478 L-Tryptophan + 0.133541 L-Tyrosine + 0.0968419 Undecaprenyl-diphospho-N-acetylmuramoyl-(N-acetylglucosamine)-L-ala-D-glu-meso-2,6-diaminopimeloyl-D-ala-D-ala + 0.139553 UTP + 0.409798 L-Valine + 0.000330231 Zinc -> 52.2462 ADP + 52.2462 H+ + 52.242 Phosphate + 0.749462 Diphosphate  (cytosol)

4. Glutathione peroxidase (GTHPe_1)
   Oxidized glutathione + 2 H2O <-> 2 Reduced glutathione + Hydrogen peroxide  (extracellular space)
   Genes: WP_013369937.1

5. 3 hydroxyacyl CoA dehydrogenase  acetoacetyl CoA (HACD1_2)
   Acetoacetyl-CoA + H+ + NADH <-> NAD+ + S 3 Hydroxybutyryl CoA  (cytosol)
   Genes: WP_013371631.1

6. 3 hydroxyacyl CoA dehydratase  3 hydroxybutanoyl CoA (ECOAH1_2)
   S 3 Hydroxybutyryl CoA <-> Crotonoyl-CoA + H2O  (cytosol)

7. 2-hydroxyhepta-2,4-diene-1,7-dioate isomerase (HHDDI_1)
   2-Hydroxyhepta-2-4-dienedioate <-> 2-Oxohept-3-ene-1,7-dioate  (cytosol)

8. Hydroxymethylglutaryl CoA synthase (ir) (HMGCOASi), EC 2.3.3.10
   Acetoacetyl-CoA + Acetyl-CoA + H2O -> CoA + H+ + Hydroxymethylglutaryl CoA  (cytosol)
   Genes: WP_013371938.1

9. IMP cyclohydrolase (ICH), EC 3.5.4.10
   5-Formamido-1-(5-phospho-D-ribosyl)imidazole-4-carboxamide -> H2O + IMP  (cytosol)
   Genes: WP_013369480.1

10. Acetohydroxy acid isomeroreductase (KARA1i), EC 1.1.1.86
   (S)-2-Acetolactate + H+ + NADPH -> (R)-2,3-Dihydroxy-3-methylbutanoate + NADP+  (cytosol)
   Genes: WP_013309387.1

11. Nicotinate phosphoribosyltransferase (NCTPPRT)
   Nicotinate D-ribonucleotide + Diphosphate <-> H+ + Nicotinate + 5-Phospho-alpha-D-ribose 1-diphosphate  (cytosol)
   Genes: WP_013370765.1

12. Phosphoglycerate kinase (PGK_1)
   3-Phospho-D-glyceroyl phosphate + ADP <-> 3-Phospho-D-glycerate + ATP  (cytosol)
   Genes: WP_014599369.1

13. Phosphoglycerate mutase (PGM_1), EC 5.4.2.12
   3-Phospho-D-glycerate <-> D-Glycerate 2-phosphate  (cytosol)
   Genes: WP_013368820.1 or WP_013371658.1

14. Cysteine lyase (nadph) (CYSLY3)
   L-Cysteine + H+ + NADPH -> L-Alanine + Hydrogen sulfide + NADP+  (cytosol)
   Genes: WP_013373165.1

15. Cystathionine g lyase (CYSTGL_1)
   H2O + L Cystathionine -> 2-Oxobutanoate + L-Cysteine + Ammonium  (cytosol)
   Genes: WP_013370926.1

16. O succinylhomoserine lyase  L cysteine (SHSL1_1)
   L-Cysteine + O-Succinyl-L-homoserine -> H+ + Succinate + L Cystathionine  (cytosol)
   Genes: WP_013370118.1

17. Cystathionine b lyase (CYSTL_1)
   H2O + L Cystathionine -> L-Homocysteine + Ammonium + Pyruvate  (cytosol)
   Genes: WP_013370119.1

18. Cystathionine b synthase (CYSTS_2)
   L-Homocysteine + L-Serine -> H2O + L Cystathionine  (cytosol)
   Genes: WP_013370925.1